A KEGG organism pathway
Organism: Pseudodesulfovibrio mercurii (Prokaryotes > Bacteria > Thermodesulfobacteriota > Pseudodesulfovibrio)
Derived from the reference map by orthology, which does not show that the pathway is active here.
Only part of this genome's gene assignments is listed here.

Reaction sequence 1 (genes listed for only part of it):
1) Tetrahydrofolate <=> 5,10-Methylenetetrahydrofolate. 5,10-Methylenetetrahydrofolate + Glycine + H2O <=> Tetrahydrofolate + L-Serine (R00945, EC 2.1.2.1). Catalysed by glycine hydroxymethyltransferase: DND132_1653.
2) 5,10-Methylenetetrahydrofolate <=> 5,10-Methenyltetrahydrofolate. 5,10-Methylenetetrahydrofolate + NADP+ <=> 5,10-Methenyltetrahydrofolate + NADPH (R01220, EC 1.5.1.5). Catalysed by methylenetetrahydrofolate dehydrogenase (NADP+) / methenyltetrahydrofolate cyclohydrolase: DND132_2451.
3) 5,10-Methenyltetrahydrofolate <=> 10-Formyltetrahydrofolate. 5,10-Methenyltetrahydrofolate + H2O <=> 10-Formyltetrahydrofolate + H+ (R01655, EC 3.5.4.9). Catalysed by methylenetetrahydrofolate dehydrogenase (NADP+) / methenyltetrahydrofolate cyclohydrolase: DND132_2451.
4) 10-Formyltetrahydrofolate <=> Tetrahydrofolate. Reaction R00943.

Reaction sequence 2 (genes listed for only part of it):
1) L-Methionine => S-Adenosyl-L-methionine. Orthophosphate + Diphosphate + S-Adenosyl-L-methionine <=> ATP + L-Methionine + H2O (R00177, EC 2.5.1.6). Catalysed by S-adenosylmethionine synthetase: DND132_3207.
2) S-Adenosyl-L-methionine => S-Adenosyl-L-homocysteine. Reaction R04858.
3) S-Adenosyl-L-homocysteine => L-Homocysteine. S-Adenosyl-L-homocysteine + H2O <=> Adenosine + L-Homocysteine (R00192, EC 3.13.2.1). Catalysed by adenosylhomocysteinase: DND132_1480.
4) L-Serine + L-Homocysteine => L-Cystathionine. Reaction R01290.

Further reactions:
Betaine aldehyde => Betaine. Betaine aldehyde + NAD+ + H2O <=> Betaine + NADH + 2 H+ (R02565, EC 1.2.1.8). Catalysed by betaine-aldehyde dehydrogenase: DND132_1039.
Betaine aldehyde => Betaine. Betaine aldehyde + NADP+ + H2O <=> Betaine + NADPH + 2 H+ (R02566, EC 1.2.1.8). Catalysed by betaine-aldehyde dehydrogenase: DND132_1039.
5-Methyltetrahydrofolate <=> Tetrahydrofolate. 5-Methyltetrahydrofolate + L-Homocysteine <=> Tetrahydrofolate + L-Methionine (R00946, EC 2.1.1.13). Catalysed by 5-methyltetrahydrofolate--homocysteine methyltransferase: DND132_2001.
Tetrahydrofolate <=> 5,10-Methylenetetrahydrofolate. [Protein]-S8-aminomethyldihydrolipoyllysine + Tetrahydrofolate <=> Dihydrolipoylprotein + 5,10-Methylenetetrahydrofolate + Ammonia (R04125, EC 2.1.2.10). Catalysed by glycine cleavage system T protein (aminomethyltransferase): DND132_0442.
5,10-Methylenetetrahydrofolate <=> Tetrahydrofolate. 5,10-Methylenetetrahydrofolate + dUMP + NADPH + H+ <=> Tetrahydrofolate + dTMP + NADP+ (R06613, EC 2.1.1.148). Catalysed by thymidylate synthase (FAD): DND132_3470.
5,10-Methylenetetrahydrofolate => 5-Methyltetrahydrofolate. 5-Methyltetrahydrofolate + NAD+ <=> 5,10-Methylenetetrahydrofolate + NADH + H+ (R07168, EC 1.5.1.54). Catalysed by methylenetetrahydrofolate reductase (NADH): DND132_0716, DND132_1224.
5,10-Methenyltetrahydrofolate => Folinic acid. Folinic acid <=> 5,10-Methenyltetrahydrofolate + H2O (R02300, EC 2.1.2.10). Catalysed by glycine cleavage system T protein (aminomethyltransferase): DND132_0442.
Folinic acid => 5,10-Methenyltetrahydrofolate. ATP + Folinic acid + H+ <=> ADP + Orthophosphate + 5,10-Methenyltetrahydrofolate (R02301, EC 6.3.3.2). Catalysed by 5-formyltetrahydrofolate cyclo-ligase: DND132_1925.
5,10-Methenyltetrahydrofolate => Tetrahydrofolate. 5'-Phosphoribosylglycinamide + 5,10-Methenyltetrahydrofolate + H2O <=> 5'-Phosphoribosyl-N-formylglycinamide + Tetrahydrofolate (R04326, EC 2.1.2.2). Catalysed by phosphoribosylglycinamide formyltransferase 1: DND132_2046.
10-Formyltetrahydrofolate => Tetrahydrofolate. 10-Formyltetrahydrofolate + H2O <=> Formate + Tetrahydrofolate (R00944, EC 3.5.1.10). Catalysed by formyltetrahydrofolate deformylase: DND132_3261.
10-Formyltetrahydrofolate <=> Tetrahydrofolate. 10-Formyltetrahydrofolate + 5'-Phosphoribosylglycinamide <=> Tetrahydrofolate + 5'-Phosphoribosyl-N-formylglycinamide (R04325, EC 2.1.2.2). Catalysed by phosphoribosylglycinamide formyltransferase 1: DND132_2046.
10-Formyltetrahydrofolate <=> Tetrahydrofolate. 10-Formyltetrahydrofolate + 1-(5'-Phosphoribosyl)-5-amino-4-imidazolecarboxamide <=> Tetrahydrofolate + 1-(5'-Phosphoribosyl)-5-formamido-4-imidazolecarboxamide (R04560, EC 2.1.2.3). Catalysed by phosphoribosylaminoimidazolecarboxamide formyltransferase / IMP cyclohydrolase: DND132_1074.

Other genes on the map:
DND132_0029: Glycine dehydrogenase (decarboxylating) [K00282; EC 1.4.4.2]
DND132_0028: glycine dehydrogenase subunit 2 [K00283; EC 1.4.4.2]
DND132_0027: FAD-dependent pyridine nucleotide-disulfide oxidoreductase [K00382; EC 1.8.1.4]
DND132_0030: glycine cleavage system H protein [K02437]

The pathway described above: One carbon pool by folate - Pseudodesulfovibrio mercurii
KEGG pathway ddn00670
Class: Metabolism > Metabolism of cofactors and vitamins

Modules complete in this genome:
Glycine cleavage system (M00621)
